KBase model GCF_000027145.1: Glycolysis / Gluconeogenesis
Organism: Listeria seeligeri serovar 1/2b str. SLCC3954
18 reactions and 32 genes.
The model file names no subsystems; reactions are grouped by the subsystem or pathway that their identifiers have in BiGG, VMH, KEGG or MetaCyc, so a group may be only a fragment of its pathway.

reaction | equation | compartment | EC | gene rule | PMID
Salicin 6-phosphate glucohydrolase | H2O + Salicin-6P → beta-D-Glucose 6-phosphate + Saligenin | cytosol | 3.2.1.86 | LSE_RS02250 and LSE_RS01590 and LSE_RS01295 and LSE_RS00085 and LSE_RS02180 and LSE_RS13605 and LSE_RS01510 and LSE_RS01330 | -
beta-D-Glucose 6-phosphate ketol-isomerase | beta-D-Glucose 6-phosphate ⇌ D-fructose-6-phosphate | cytosol | 5.3.1.9 | LSE_RS11555 | -
ATP:beta-D-glucose 6-phosphotransferase | ATP + beta-D-Glucose ⇌ ADP + H+ + beta-D-Glucose 6-phosphate | cytosol | 2.7.1.1, 2.7.1.2 | LSE_RS06240 | -
alpha-D-Glucose 6-phosphate ketol-isomerase | D-glucose-6-phosphate ⇌ beta-D-Glucose 6-phosphate | cytosol | 5.1.3.15, 5.3.1.9 | LSE_RS11555 | -
D-Glyceraldehyde-3-phosphate:NAD+ oxidoreductase(phosphorylating) | NAD + Phosphate + Glyceraldehyde3-phosphate ⇌ NADH + H+ + 1,3-Bisphospho-D-glycerate | cytosol | 1.2.1.12, 1.2.1.59 | gap | -
ATP:3-phospho-D-glycerate 1-phosphotransferase | ATP + 3-Phosphoglycerate ⇌ ADP + 1,3-Bisphospho-D-glycerate | cytosol | 2.7.2.3 | LSE_RS11980 | -
(S)-Lactate:NAD+ oxidoreductase | NAD + L-Lactate ⇌ NADH + Pyruvate + H+ | cytosol | 1.1.1.27 | LSE_RS07205 and LSE_RS00965 and LSE_RS08120 | -
ATP:pyruvate 2-O-phosphotransferase | ATP + Pyruvate ⇌ ADP + Phosphoenolpyruvate + H+ | cytosol | 2.7.1.40 | pyk | -
2-phospho-D-glycerate hydro-lyase (phosphoenolpyruvate-forming) | 2-Phospho-D-glycerate ⇌ H2O + Phosphoenolpyruvate | cytosol | 4.2.1.11 | eno | -
pyruvate:thiamin diphosphate acetaldehydetransferase (decarboxylating) | Pyruvate + TPP + H+ → CO2 + 2-Hydroxyethyl-ThPP | cytosol | 1.2.4.1, 2.2.1.6, 4.1.1.1 | (ilvB and ilvN) or alsS or (pdhA and LSE_RS04760) | -
2-(alpha-Hydroxyethyl)thiamine diphosphate:lipoamide | Lipoamide + 2-Hydroxyethyl-ThPP ⇌ TPP + S-Acetyldihydrolipoamide | cytosol | 1.2.4.1 | pdhA and LSE_RS04760 | -
acetyl-CoA:enzyme N6-(dihydrolipoyl)lysine S-acetyltransferase | Acetyl-CoA + Dihydrolipoamide ⇌ CoA + S-Acetyldihydrolipoamide | cytosol | 2.3.1.12 | LSE_RS04765 | -
D-glyceraldehyde-3-phosphate aldose-ketose-isomerase | Glyceraldehyde3-phosphate ⇌ Glycerone-phosphate | cytosol | 5.3.1.1 | LSE_RS11975 and LSE_RS01540 | -
Arbutin 6-phosphate glucohydrolase | H2O + Arbutin-6P → Quinol + beta-D-Glucose 6-phosphate | cytosol | 3.2.1.86 | LSE_RS02250 and LSE_RS01295 and LSE_RS01590 and LSE_RS00085 and LSE_RS02180 and LSE_RS13605 and LSE_RS01510 and LSE_RS01330 | -
2-Phospho-D-glycerate 2,3-phosphomutase | 2-Phospho-D-glycerate ⇌ 3-Phosphoglycerate | cytosol | 5.4.2.1, 5.4.2.11, 5.4.2.12 | gpmA or gpmI | -
Ethanol:NAD+ oxidoreductase | NAD + Ethanol ⇌ NADH + H+ + Acetaldehyde | cytosol | 1.1.1.1, 1.1.1.71 | lap and LSE_RS05250 | -
alpha-D-Glucose 1-phosphate 1,6-phosphomutase | Glucose-1-phosphate ⇌ D-glucose-6-phosphate | cytosol | 5.4.2.2, 5.4.2.5 | LSE_RS09350 and LSE_RS12075 | -
D-glucose 1-epimerase | D-Glucose ⇌ beta-D-Glucose | cytosol | 5.1.3.3 | LSE_RS12080 | -